Cytoskeleton organisation > microtubular network > microtubule dynamics > cortical microtubule organisation > regulatory protein (CORD)
Schrenkiella parvula, MapMan bin assignment (PLAZA 5.0)

Identifier: 20.1.5.4.2
Parent bin: Cytoskeleton organisation > microtubular network > microtubule dynamics > cortical microtubule organisation

Genes assigned to this bin (7):
- Sp5g25460
- Sp1g07400
- Sp3g12410
- Sp7g10950
- Sp1g21170
- Sp3g17650
- Sp4g14280
